# Valine, leucine and isoleucine biosynthesis - Amycolatopsis japonica
KEGG pathway aja00290
Organism: Amycolatopsis japonica (Prokaryotes > Bacteria > Actinomycetota > Amycolatopsis)
Projected from a reference pathway through KEGG orthologs, so not all of it need apply to this organism.
Class: Metabolism > Amino acid metabolism

Valine/isoleucine biosynthesis, pyruvate => valine / 2-oxobutanoate => isoleucine (module M00019, complete in this genome)
(1) Pyruvate => (S)-2-Acetolactate. (S)-2-Acetolactate + CO2 <=> 2 Pyruvate (R00226, EC 2.2.1.6). Catalysed by acetolactate synthase I/II/III large subunit: ilvX (AJAP_05535), AJAP_05675, ilvB1 (AJAP_08235), ilvB (AJAP_25785), AJAP_37780; acetolactate synthase I/III small subunit: ilvH (AJAP_08240).
(2) (S)-2-Acetolactate <=> 3-Hydroxy-3-methyl-2-oxobutanoic acid (R05071, EC 1.1.1.86). Catalysed by ketol-acid reductoisomerase: ilvC (AJAP_08245).
(3) 3-Hydroxy-3-methyl-2-oxobutanoic acid <=> (R)-2,3-Dihydroxy-3-methylbutanoate. (R)-2,3-Dihydroxy-3-methylbutanoate + NADP+ <=> 3-Hydroxy-3-methyl-2-oxobutanoic acid + NADPH + H+ (R04440, EC 1.1.1.86). Catalysed by ketol-acid reductoisomerase: ilvC.
* Alternative to steps 2-3: (S)-2-Acetolactate => (R)-2,3-Dihydroxy-3-methylbutanoate. (R)-2,3-Dihydroxy-3-methylbutanoate + NADP+ <=> (S)-2-Acetolactate + NADPH + H+ (R04439, EC 1.1.1.86). Catalysed by ketol-acid reductoisomerase: ilvC.
(4) (R)-2,3-Dihydroxy-3-methylbutanoate => 3-Methyl-2-oxobutanoic acid. (R)-2,3-Dihydroxy-3-methylbutanoate <=> 3-Methyl-2-oxobutanoic acid + H2O (R04441, EC 4.2.1.9). Catalysed by dihydroxy-acid dehydratase: ilvD3 (AJAP_08225), ilvD (AJAP_21135).
(5) 3-Methyl-2-oxobutanoic acid => L-Valine. L-Valine + 2-Oxoglutarate <=> 3-Methyl-2-oxobutanoic acid + L-Glutamate (R01214, EC 2.6.1.42). Catalysed by branched-chain amino acid aminotransferase: ilvE (AJAP_10725).
(6) New starting compound: 2-Oxobutanoate => (S)-2-Aceto-2-hydroxybutanoate. Pyruvate + 2-Oxobutanoate <=> (S)-2-Aceto-2-hydroxybutanoate + CO2 (R08648, EC 2.2.1.6). Catalysed by acetolactate synthase I/II/III large subunit: ilvX, AJAP_05675, ilvB1, ilvB, AJAP_37780; acetolactate synthase I/III small subunit: ilvH.
(7) (S)-2-Aceto-2-hydroxybutanoate <=> (R)-3-Hydroxy-3-methyl-2-oxopentanoate (R05069, EC 1.1.1.86). Catalysed by ketol-acid reductoisomerase: ilvC.
(8) (R)-3-Hydroxy-3-methyl-2-oxopentanoate <=> (R)-2,3-Dihydroxy-3-methylpentanoate. (R)-2,3-Dihydroxy-3-methylpentanoate + NADP+ <=> (R)-3-Hydroxy-3-methyl-2-oxopentanoate + NADPH + H+ (R05068, EC 1.1.1.86). Catalysed by ketol-acid reductoisomerase: ilvC.
(9) (R)-2,3-Dihydroxy-3-methylpentanoate => (S)-3-Methyl-2-oxopentanoic acid. (R)-2,3-Dihydroxy-3-methylpentanoate <=> (S)-3-Methyl-2-oxopentanoic acid + H2O (R05070, EC 4.2.1.9). Catalysed by dihydroxy-acid dehydratase: ilvD3, ilvD.
(10) (S)-3-Methyl-2-oxopentanoic acid => L-Isoleucine. L-Isoleucine + 2-Oxoglutarate <=> (S)-3-Methyl-2-oxopentanoic acid + L-Glutamate (R02199, EC 2.6.1.42). Catalysed by branched-chain amino acid aminotransferase: ilvE.

Leucine biosynthesis, 2-oxoisovalerate => 2-oxoisocaproate (module M00432, complete in this genome)
(1) 3-Methyl-2-oxobutanoic acid + Acetyl-CoA => alpha-Isopropylmalate. alpha-Isopropylmalate + CoA <=> Acetyl-CoA + 3-Methyl-2-oxobutanoic acid + H2O (R01213, EC 2.3.3.13). Catalysed by 2-isopropylmalate synthase: AJAP_08300, leuA (AJAP_39960).
(2) alpha-Isopropylmalate <=> (2R,3S)-3-Isopropylmalate. alpha-Isopropylmalate <=> 2-Isopropylmaleate + H2O (R03968, EC 4.2.1.33). Catalysed by 3-isopropylmalate/(R)-2-methylmalate dehydratase large subunit: leuC (AJAP_08680); 3-isopropylmalate/(R)-2-methylmalate dehydratase small subunit: leuD (AJAP_08685). Then: (2R,3S)-3-Isopropylmalate <=> 2-Isopropylmaleate + H2O (R04001, EC 4.2.1.33). Catalysed by 3-isopropylmalate/(R)-2-methylmalate dehydratase large subunit: leuC; 3-isopropylmalate/(R)-2-methylmalate dehydratase small subunit: leuD.
(3) (2R,3S)-3-Isopropylmalate => 4-Methyl-2-oxopentanoate. (2R,3S)-3-Isopropylmalate + NAD+ <=> (2S)-2-Isopropyl-3-oxosuccinate + NADH + H+ (R04426, EC 1.1.1.85). Catalysed by 3-isopropylmalate dehydrogenase: leuB (AJAP_08295). Then: 4-Methyl-2-oxopentanoate + CO2 <=> (2S)-2-Isopropyl-3-oxosuccinate (R01652). Non-enzymatic.

Isoleucine biosynthesis, pyruvate => 2-oxobutanoate (module M00535, partly present)
(1) Pyruvate => (R)-2-Methylmalate. Reaction R07399. No gene is listed for this step.
(2) (R)-2-Methylmalate => 2-Methylmaleate. (R)-2-Methylmalate <=> 2-Methylmaleate + H2O (R03896, EC 4.2.1.35). Catalysed by 3-isopropylmalate/(R)-2-methylmalate dehydratase large subunit: leuC; 3-isopropylmalate/(R)-2-methylmalate dehydratase small subunit: leuD.
(3) 2-Methylmaleate => D-erythro-3-Methylmalate. 2-Methylmaleate + H2O <=> D-erythro-3-Methylmalate (R03898, EC 4.2.1.35). Catalysed by 3-isopropylmalate/(R)-2-methylmalate dehydratase large subunit: leuC; 3-isopropylmalate/(R)-2-methylmalate dehydratase small subunit: leuD.
(4) D-erythro-3-Methylmalate => 2-Oxobutanoate. 2-Oxobutanoate + CO2 + NADH + H+ <=> D-erythro-3-Methylmalate + NAD+ (R00994, EC 1.1.1.85). Catalysed by 3-isopropylmalate dehydrogenase: leuB.

Further reactions
* L-Threonine => 2-Oxobutanoate. L-Threonine <=> 2-Oxobutanoate + Ammonia (R00996, EC 4.3.1.19). Catalysed by threonine dehydratase: AJAP_02165, ilvA (AJAP_08010), AJAP_09400, AJAP_40100.
* L-Leucine <=> 4-Methyl-2-oxopentanoate. L-Leucine + 2-Oxoglutarate <=> 4-Methyl-2-oxopentanoate + L-Glutamate (R01090, EC 2.6.1.42). Catalysed by branched-chain amino acid aminotransferase: ilvE.

Modules complete in this genome
* Valine/isoleucine biosynthesis, pyruvate => valine / 2-oxobutanoate => isoleucine (M00019)
* Isoleucine biosynthesis, threonine => 2-oxobutanoate => isoleucine (M00570)
* Leucine biosynthesis, 2-oxoisovalerate => 2-oxoisocaproate (M00432)
